Selenocompound metabolism - Microbacterium paludicola
KEGG pathway mpal00450
Organism: Microbacterium paludicola (Prokaryotes > Bacteria > Actinomycetota > Microbacterium)
Projected from a reference pathway through KEGG orthologs, so not all of it need apply to this organism.
Class: Metabolism > Metabolism of other amino acids

[Reactions]
- L-Selenocysteine => L-Alanine + Hydrogen selenide. L-Selenocysteine + Reduced acceptor <=> Hydrogen selenide + L-Alanine + Acceptor (R03599, EC 4.4.1.16). Catalysed by cysteine desulfurase / selenocysteine lyase: BO218_10235.
- L-Selenocysteine => L-Selenocystathionine. O-Phosphorylhomoserine + L-Selenocysteine <=> L-Selenocystathionine + Orthophosphate (R04944, EC 2.5.1.48). Catalysed by cystathionine gamma-synthase: BO218_07585.
- L-Selenocystathionine => Selenohomocysteine. L-Selenocystathionine + H2O <=> Selenohomocysteine + Ammonia + Pyruvate (R04941, EC 4.4.1.13). Catalysed by cysteine-S-conjugate beta-lyase: BO218_04945.
- Selenohomocysteine => L-Selenomethionine. Selenohomocysteine + 5-Methyltetrahydropteroyltri-L-glutamate <=> L-Selenomethionine + Tetrahydropteroyltri-L-glutamate (R09365, EC 2.1.1.14). Catalysed by 5-methyltetrahydropteroyltriglutamate--homocysteine methyltransferase: BO218_08920, BO218_04130.
- L-Selenomethionine => Selenomethionyl-tRNA(Met). ATP + L-Selenomethionine + tRNA(Met) <=> AMP + Diphosphate + Selenomethionyl-tRNA(Met) (R04773, EC 6.1.1.10). Catalysed by methionyl-tRNA synthetase: BO218_01650.
- L-Selenocysteine => L-Selenocystathionine. O-Succinyl-L-homoserine + L-Selenocysteine <=> L-Selenocystathionine + Succinate (R04946, EC 2.5.1.48). Catalysed by cystathionine gamma-synthase: BO218_07585.
- Selenate => Selenite. Selenite + H2O + Ferricytochrome c <=> Selenate + Ferrocytochrome c (R07229, EC 1.97.1.9). Catalysed by putative selenate reductase molybdopterin-binding subunit: BO218_10095.
- Selenite => Hydrogen selenide. Hydrogen selenide + 3 NADP+ + 3 H2O <=> Selenite + 3 NADPH + 5 H+ (R03596, EC 1.8.1.9). Catalysed by thioredoxin reductase (NADPH): BO218_11100, BO218_11180.
- Methylselenic acid => Methaneselenol. 2 NADPH + 2 H+ + Methylselenic acid <=> 2 NADP+ + 2 H2O + Methaneselenol (R09372, EC 1.8.1.9). Catalysed by thioredoxin reductase (NADPH): BO218_11100, BO218_11180.
